Malonyl-CoA biosynthesis in Seonamhaeicola algicola

Class: Lipid metabolism. Proteins placed by automatic annotation (unreviewed entries).

Sub-pathway: malonyl-CoA from acetyl-CoA
Step 1 of 1: biotin carboxylase (EC 6.3.4.14). Genes: accC (FUA26_03720, A0A5C7AZ00)
  N(6)-biotinyl-L-lysyl-[protein] + hydrogencarbonate + ATP = N(6)-carboxybiotinyl-L-lysyl-[protein] + ADP + phosphate + H(+) [RHEA:13501]
Step 1 of 1: acetyl-CoA carboxytransferase (EC 2.1.3.15). Genes: accA (FUA26_12365, A0A5C7AG79), accD (FUA26_13340, A0A5C7AIA2)
  N(6)-carboxybiotinyl-L-lysyl-[protein] + acetyl-CoA = N(6)-biotinyl-L-lysyl-[protein] + malonyl-CoA [RHEA:54728]

Not placed at a step:
Other members. Genes: accC (FUA26_07145, A0A5C7AVX0)
